A KEGG organism pathway
Organism: Lucilia cuprina (Australian sheep blowfly) (Eukaryotes > Animals > Insects > Diptera)
Derived from the reference map by orthology, which does not show that the pathway is active here.
Only part of this genome's gene assignments is listed here.

Reactions:
- Lactosylceramide => Globotriaosylceramide. UDP-D-galactose + Lactosylceramide <=> UDP + Globotriaosylceramide (R05960, EC 2.4.1.228). Catalysed by lactosylceramide 4-alpha-galactosyltransferase: 111687695.
- Globoside => Globotriaosylceramide. H2O + Globoside <=> N-Acetyl-D-galactosamine + Globotriaosylceramide (R05963, EC 3.2.1.52). Catalysed by hexosaminidase: Hexo2 (111674777), Hexo1 (111675132), 111683844.
- Globoside => IV4-alpha-Gal-Gb4Cer. UDP-D-galactose + Globoside <=> UDP + IV4-alpha-Gal-Gb4Cer (R11376, EC 2.4.1.228). Catalysed by lactosylceramide 4-alpha-galactosyltransferase: 111687695.
- NORint => NOR2 antigen. UDP-D-galactose + NORint <=> UDP + NOR2 antigen (R11377, EC 2.4.1.228). Catalysed by lactosylceramide 4-alpha-galactosyltransferase: 111687695.

This pathway is Glycosphingolipid biosynthesis - globo and isoglobo series - Lucilia cuprina (Australian sheep blowfly).
KEGG pathway lcq00603
Class: Metabolism > Glycan biosynthesis and metabolism
